One subsystem of Gemmobacter-aquarius (paromita98/RECONSTRUCTION-OF-GENOME-SCALE-METABOLIC-MODEL), a genome-scale metabolic model of Paragemmobacter aquarius: 35 reactions and 14 genes.

reaction | equation | compartment | EC | gene rule | PMID
ATP:D-glucose 6-phosphotransferase | D-Glucose + ATP → H+ + ADP + D-glucose-6-phosphate | cytosol | 2.7.1.1, 2.7.1.2 | - | -
D-glucose-6-phosphate aldose-ketose-isomerase | D-glucose-6-phosphate ⇌ D-fructose-6-phosphate | cytosol | 5.3.1.9 | NZ_CP028918_1_1829384_1827819 | -
D-Fructose 6-phosphate:D-glyceraldehyde-3-phosphate glycolaldehyde transferase | D-fructose-6-phosphate + Glyceraldehyde3-phosphate ⇌ D-Xylulose5-phosphate + D-Erythrose4-phosphate | cytosol | 2.2.1.1 | NZ_CP028918_1_1639320_1637308 | -
D-Ribulose-5-phosphate 3-epimerase | D-Ribulose5-phosphate ⇌ D-Xylulose5-phosphate | cytosol | 5.1.3.1 | NZ_CP028918_1_1710862_1710197 | -
Sedoheptulose-7-phosphate:D-glyceraldehyde-3-phosphate glycolaldehyde transferase | Glyceraldehyde3-phosphate + Sedoheptulose7-phosphate ⇌ ribose-5-phosphate + D-Xylulose5-phosphate | cytosol | 2.2.1.1 | NZ_CP028918_1_1639320_1637308 | -
D-ribose-5-phosphate aldose-ketose-isomerase | ribose-5-phosphate ⇌ D-Ribulose5-phosphate | cytosol | 5.3.1.6 | NZ_CP028918_1_805595_806374 | -
D-ribose-5-phosphate aldose-ketose-isomerase | alpha-D-Ribose 5-phosphate ⇌ D-Ribulose5-phosphate | cytosol | 5.3.1.6 | NZ_CP028918_1_805595_806374 | -
sedoheptulose-7-phosphate:D-glyceraldehyde-3-phosphate glycolaldehydetransferase | ribose-5-phosphate + Aminofructose 6-phosphate ⇌ Sedoheptulose7-phosphate + Iminoerythrose 4-phosphate | cytosol | 2.2.1.1 | NZ_CP028918_1_1639320_1637308 | -
sedoheptulose-7-phosphate:D-glyceraldehyde-3-phosphate glyceronetransferase | Glyceraldehyde3-phosphate + Sedoheptulose7-phosphate ⇌ D-fructose-6-phosphate + D-Erythrose4-phosphate | cytosol | 2.2.1.2 | NZ_CP028918_1_661743_661093 | -
beta-D-Glucose 6-phosphate ketol-isomerase | beta-D-Glucose 6-phosphate ⇌ D-fructose-6-phosphate | cytosol | 5.3.1.9 | NZ_CP028918_1_1829384_1827819 | -
beta-D-Fructose 6-phosphate:D-glyceraldehyde-3-phosphate glycolaldehyde transferase | Glyceraldehyde3-phosphate + 6-O-phosphonato-beta-D-fructofuranose ⇌ D-Xylulose5-phosphate + D-Erythrose4-phosphate | cytosol | 2.2.1.1 | NZ_CP028918_1_1639320_1637308 | -
D-xylulose-5-phosphate:thiamin diphosphate glycolaldehydetransferase | TPP + D-Xylulose5-phosphate ⇌ Glyceraldehyde3-phosphate + 2-(1,2-Dihydroxyethyl)-TPP | cytosol | 2.2.1.1 | NZ_CP028918_1_1639320_1637308 | -
D-Glyceraldehyde-3-phosphate:NAD+ oxidoreductase(phosphorylating) | Phosphate + NAD + Glyceraldehyde3-phosphate ⇌ H+ + NADH + 1,3-Bisphospho-D-glycerate | cytosol | 1.2.1.12 | NZ_CP028918_1_1634859_1633861 or NZ_CP028918_1_1636116_1635121 or NZ_CP028918_1_191652_190681 or NZ_CP028918_1_2988069_2987092 | -
ATP:3-phospho-D-glycerate 1-phosphotransferase | ATP + 3-Phosphoglycerate ⇌ ADP + 1,3-Bisphospho-D-glycerate | cytosol | 2.7.2.3 | NZ_CP028918_1_2244427_2245563 | -
Sedoheptulose-7-phosphate:D-glyceraldehyde-3-phosphate glycolaldehyde transferase | Glyceraldehyde3-phosphate + Sedoheptulose7-phosphate ⇌ D-Xylulose5-phosphate + alpha-D-Ribose 5-phosphate | cytosol | 2.2.1.1 | NZ_CP028918_1_1639320_1637308 | -
sedoheptulose-7-phosphate:D-glyceraldehyde-3-phosphate glycolaldehydetransferase | Aminofructose 6-phosphate + alpha-D-Ribose 5-phosphate ⇌ Sedoheptulose7-phosphate + Iminoerythrose 4-phosphate | cytosol | 2.2.1.1 | NZ_CP028918_1_1639320_1637308 | -
D-Sedoheptulose-7-phosphate:thiamin diphosphate glycolaldehydetransferase | TPP + Sedoheptulose7-phosphate ⇌ ribose-5-phosphate + 2-(1,2-Dihydroxyethyl)-TPP | cytosol | 2.2.1.1 | NZ_CP028918_1_1639320_1637308 | -
D-Sedoheptulose-7-phosphate:thiamin diphosphate glycolaldehydetransferase | TPP + Sedoheptulose7-phosphate ⇌ 2-(1,2-Dihydroxyethyl)-TPP + alpha-D-Ribose 5-phosphate | cytosol | 2.2.1.1 | NZ_CP028918_1_1639320_1637308 | -
alpha-D-Glucose 6-phosphate ketol-isomerase | D-glucose-6-phosphate ⇌ beta-D-Glucose 6-phosphate | cytosol | 5.3.1.9 | NZ_CP028918_1_1829384_1827819 | -
ATP:acetate phosphotransferase | ATP + Acetate ⇌ ADP + Acetylphosphate | cytosol | 2.7.2.1 | NZ_CP028918_1_2435660_2434566 | -
2-phospho-D-glycerate hydro-lyase (phosphoenolpyruvate-forming) | 2-Phospho-D-glycerate ⇌ H2O + Phosphoenolpyruvate | cytosol | 4.2.1.11 | NZ_CP028918_1_2236791_2238062 | -
ATP:pyruvate 2-O-phosphotransferase | H+ + ADP + Phosphoenolpyruvate → Pyruvate + ATP | cytosol | 2.7.1.40 | NZ_CP028918_1_3354688_3356082 | -
GTP:pyruvate 2-O-phosphotransferase | H+ + Phosphoenolpyruvate + GDP → Pyruvate + GTP | cytosol | 2.7.1.40 | NZ_CP028918_1_3354688_3356082 | -
CTP:pyruvate 2-O-phosphotransferase | H+ + Phosphoenolpyruvate + CDP → Pyruvate + CTP | cytosol | 2.7.1.40 | NZ_CP028918_1_3354688_3356082 | -
UTP:pyruvate 2-O-phosphotransferase | H+ + UDP + Phosphoenolpyruvate → Pyruvate + UTP | cytosol | 2.7.1.40 | NZ_CP028918_1_3354688_3356082 | -
ITP:pyruvate 2-O-phosphotransferase | H+ + Phosphoenolpyruvate + IDP → Pyruvate + ITP | cytosol | 2.7.1.40 | NZ_CP028918_1_3354688_3356082 | -
dATP:pyruvate 2-O-phosphotransferase | H+ + Phosphoenolpyruvate + dADP → Pyruvate + dATP | cytosol | 2.7.1.40 | NZ_CP028918_1_3354688_3356082 | -
dGTP:pyruvate 2-O-phosphotransferase | H+ + Phosphoenolpyruvate + dGDP → Pyruvate + dGTP | cytosol | 2.7.1.40 | NZ_CP028918_1_3354688_3356082 | -
NTP:pyruvate O2-phosphotransferase | H+ + Phosphoenolpyruvate + NDP → Pyruvate + NTP | cytosol | 2.7.1.40 | NZ_CP028918_1_3354688_3356082 | -
2-Phospho-D-glycerate 2,3-phosphomutase | 2-Phospho-D-glycerate ⇌ 3-Phosphoglycerate | cytosol | 5.4.2.12 | NZ_CP028918_1_232862_234373 | -
ATP:beta-D-glucose 6-phosphotransferase | beta-D-Glucose + ATP → H+ + ADP + beta-D-Glucose 6-phosphate | cytosol | 2.7.1.1, 2.7.1.2 | - | -
3-Phospho-D-erythronate hydro-lyase | 3-Phospho-D-erythronate ⇌ H2O + Phosphoenol-4-deoxy-3-tetrulosonate | cytosol | 4.2.1.11 | NZ_CP028918_1_2236791_2238062 | -
ATP:alpha-D-glucose 6-phosphotransferase | ATP + ALPHA-D-GLUCOSE → H+ + ADP + 6-O-phosphonato-alpha-D-glucopyranose | cytosol | 2.7.1.1, 2.7.1.2 | - | -
alpha-D-Glucose 6-phosphate ketol-isomerase | 6-O-phosphonato-alpha-D-glucopyranose ⇌ 6-O-phosphonato-beta-D-fructofuranose | cytosol | 5.3.1.9 | NZ_CP028918_1_1829384_1827819 | -
Ribulose Phosphate 3 Epimerase | L-ribulose-5-phosphate ⇌ L-Xylulose 5-phosphate | cytosol | 5.1.3.1 | NZ_CP028918_1_1710862_1710197 | -

Subsystem: Bifidobacterium shunt